A KEGG organism pathway
Organism: Hymenobacter canadensis (Prokaryotes > Bacteria > Bacteroidota > Hymenobacter)
Projected from a reference pathway through KEGG orthologs, so not all of it need apply to this organism.

## Reaction sequence 1
Step 1: D-Galactose <=> alpha-D-Galactose (R10619, EC 5.1.3.3). Catalysed by aldose 1-epimerase: O3303_01340.
Step 2: alpha-D-Galactose => alpha-D-Galactose 1-phosphate. ATP + alpha-D-Galactose <=> ADP + alpha-D-Galactose 1-phosphate (R01092, EC 2.7.1.6). Catalysed by galactokinase: galK (O3303_01360).
Step 3: alpha-D-Galactose 1-phosphate + UDP-glucose <=> UDP-alpha-D-galactose + D-Glucose 1-phosphate. UDP-glucose + alpha-D-Galactose 1-phosphate <=> D-Glucose 1-phosphate + UDP-alpha-D-galactose (R00955, EC 2.7.7.12). Catalysed by UDPglucose--hexose-1-phosphate uridylyltransferase: O3303_01355.
Step 4: UDP-alpha-D-galactose <=> UDP-glucose. UDP-glucose <=> UDP-alpha-D-galactose (R00291, EC 5.1.3.2). Catalysed by UDP-glucose 4-epimerase: galE (O3303_15870), O3303_00055.

## Further reactions
* UDP-alpha-D-galactose <=> UDP-alpha-D-galactofuranose (R00505, EC 5.4.99.9). Catalysed by UDP-galactopyranose mutase: glf (O3303_11875).
* D-Tagatose 6-phosphate <=> D-Tagatose 1,6-bisphosphate. D-Tagatose 6-phosphate + ATP <=> D-Tagatose 1,6-bisphosphate + ADP (R03236, EC 2.7.1.11). Catalysed by 6-phosphofructokinase 1: pfkA (O3303_07830); 6-phosphofructokinase 2: O3303_18335.
* D-Tagatose 6-phosphate <=> D-Tagatose 1,6-bisphosphate. CTP + D-Tagatose 6-phosphate <=> CDP + D-Tagatose 1,6-bisphosphate (R03237, EC 2.7.1.11). Catalysed by 6-phosphofructokinase 1: pfkA; 6-phosphofructokinase 2: O3303_18335.
* D-Tagatose 6-phosphate <=> D-Tagatose 1,6-bisphosphate. UTP + D-Tagatose 6-phosphate <=> UDP + D-Tagatose 1,6-bisphosphate (R03238, EC 2.7.1.11). Catalysed by 6-phosphofructokinase 1: pfkA; 6-phosphofructokinase 2: O3303_18335.
* D-Tagatose 6-phosphate <=> D-Tagatose 1,6-bisphosphate. ITP + D-Tagatose 6-phosphate <=> IDP + D-Tagatose 1,6-bisphosphate (R03239, EC 2.7.1.11). Catalysed by 6-phosphofructokinase 1: pfkA; 6-phosphofructokinase 2: O3303_18335.
* Lactose => alpha-D-Glucose + D-Galactose. Lactose + H2O <=> alpha-D-Glucose + D-Galactose (R01678, EC 3.2.1.23). Catalysed by beta-galactosidase: O3303_01380.
* Galactan => D-Galactose. Galactan + H2O <=> D-Galactose + Galactan (R01105, EC 3.2.1.23). Catalysed by beta-galactosidase: O3303_01380.
* Sucrose => D-Glucose + D-Fructose. Sucrose + H2O <=> D-Fructose + D-Glucose (R00801, EC 3.2.1.20). Catalysed by alpha-glucosidase: O3303_09625.
* D-Glucose 1-phosphate <=> alpha-D-Glucose 6-phosphate (R00959, EC 5.4.2.2). Catalysed by phosphoglucomutase: O3303_08510.

Name of this pathway: Galactose metabolism - Hymenobacter canadensis
KEGG pathway hcw00052
Class: Metabolism > Carbohydrate metabolism

## Modules complete in this genome
* Galactose degradation, Leloir pathway, galactose => alpha-D-glucose-1P (M00632)
* UDP-Gal biosynthesis, Gal => UDP-Gal (M00554)
* UDP-Galf biosynthesis, UDP-Glc => UDP-Galf (M01004)
